D-Amino acid metabolism - Flavobacterium plurextorum
KEGG pathway fplu00470
Organism: Flavobacterium plurextorum (Prokaryotes > Bacteria > Bacteroidota > Flavobacterium)
Projected from a reference pathway through KEGG orthologs, so not all of it need apply to this organism.
Class: Metabolism > Metabolism of other amino acids

## Hydroxyproline degradation, trans-4-hydroxy-L-proline => 2-oxoglutarate (module M00948, partly present)
(1) Hydroxyproline <=> cis-4-Hydroxy-D-proline (R03296, EC 5.1.1.8). Catalysed by 4-hydroxyproline epimerase: NLG42_09110.
(2) cis-4-Hydroxy-D-proline => 1-Pyrroline-4-hydroxy-2-carboxylate. Reaction R11428. No gene is listed for this step.
(3) 1-Pyrroline-4-hydroxy-2-carboxylate => 2,5-Dioxopentanoate. 1-Pyrroline-4-hydroxy-2-carboxylate + H2O <=> 2,5-Dioxopentanoate + Ammonia (R02280, EC 3.5.4.22). Catalysed by 1-pyrroline-4-hydroxy-2-carboxylate deaminase: NLG42_09120.
(4) 2,5-Dioxopentanoate => 2-Oxoglutarate. 2,5-Dioxopentanoate + NADP+ + H2O <=> 2-Oxoglutarate + NADPH + H+ (R00264, EC 1.2.1.26). Catalysed by 2,5-dioxopentanoate dehydrogenase: NLG42_09115.

## Further reactions
- L-Alanine <=> D-Alanine (R00401, EC 5.1.1.1). Catalysed by Alr-MurF fusion protein: NLG42_06255.
- D-Alanine => D-Alanyl-D-alanine. ATP + 2 D-Alanine <=> ADP + Orthophosphate + D-Alanyl-D-alanine (R01150, EC 6.3.2.4). Catalysed by D-alanine-D-alanine ligase: NLG42_13550.
- D-Glutamine => D-Glutamate. D-Glutamine + H2O <=> D-Glutamate + Ammonia (R01579, EC 3.5.1.2). Catalysed by glutaminase: glsA (NLG42_06875).
- D-Glutamate => UDP-N-acetylmuramoyl-L-alanyl-D-glutamate. ATP + UDP-N-acetylmuramoyl-L-alanine + D-Glutamate <=> ADP + Orthophosphate + UDP-N-acetylmuramoyl-L-alanyl-D-glutamate (R02783, EC 6.3.2.9). Catalysed by UDP-N-acetylmuramoylalanine--D-glutamate ligase: murD (NLG42_08775).
- N-Acetyl-D-glutamate <=> N-Acetyl-L-glutamate (R13097, EC 5.1.1.25). Catalysed by L-Ala-D/L-Glu epimerase / N-acetyl-D-glutamate racemase: NLG42_11355.
- L-Glutamate <=> D-Glutamate (R00260, EC 5.1.1.3). Catalysed by glutamate racemase: murI (NLG42_08160).
- D-Phenylalanine => Phenylpyruvate. D-Phenylalanine + H2O + Quinone <=> Phenylpyruvate + Ammonia + Hydroquinone (R01374, EC 1.4.5.1). Catalysed by D-amino-acid dehydrogenase: NLG42_09105.
- L-Proline <=> D-Proline (R01255, EC 5.1.1.4). Catalysed by proline racemase: NLG42_09070.
- LL-2,6-Diaminoheptanedioate <=> meso-2,6-Diaminoheptanedioate (R02735, EC 5.1.1.7). Catalysed by diaminopimelate epimerase: dapF (NLG42_00070).
- meso-2,6-Diaminoheptanedioate => L-Lysine. meso-2,6-Diaminoheptanedioate <=> L-Lysine + CO2 (R00451, EC 4.1.1.20). Catalysed by diaminopimelate decarboxylase: lysA (NLG42_11305).
